# Phytohormone action > jasmonic acid > biosynthesis > phospholipase A (DAD1)

Organism: Manihot esculenta
Source: MapMan bin assignment (MapMan store resource 540)

Genes assigned to this bin (4):
- LOC110601893 (phospholipase A(1) DAD1, chloroplastic)
- LOC110614552 (phospholipase A(1) DAD1, chloroplastic)
- LOC110616212 (phospholipase A(1) DAD1, chloroplastic)
- manes.01g274400

Identifier: 11.7.1.1
Parent bin: Phytohormone action > jasmonic acid > biosynthesis
